# Protein modification > hydroxylation

Organism: Oryza alta
Source: MapMan bin assignment (PLAZA 5.0)

Protein modification > hydroxylation > prolyl hydroxylase (21):
- GWHGAZTO000665
- GWHGAZTO008523
- GWHGAZTO009224
- GWHGAZTO021535
- GWHGAZTO022290
- GWHGAZTO022291
- GWHGAZTO027196
- GWHGAZTO027198
- GWHGAZTO028995
- GWHGAZTO035478
- GWHGAZTO040999
- GWHGAZTO042413
- GWHGAZTO053475
- GWHGAZTO060856
- GWHGAZTO061538
- GWHGAZTO073157
- GWHGAZTO077059
- GWHGAZTO077060
- GWHGAZTO078649
- GWHGAZTO084389
- GWHGAZTO090080

Identifier: 18.9
Parent bin: Protein modification
Child terms with annotated genes: Protein modification > hydroxylation > prolyl hydroxylase (21)
